L-isoleucine biosynthesis in Malaciobacter halophilus

Class: Amino-acid biosynthesis. Proteins placed by automatic annotation (unreviewed entries).

Sub-pathway: 2-oxobutanoate from L-threonine
Step 1 of 1: L-serine ammonia-lyase (EC 4.3.1.17). Genes: CP960_05305 (A0A2N1J3Z0)
  L-serine = pyruvate + NH4(+) [RHEA:19169]

Sub-pathway: L-isoleucine from 2-oxobutanoate
Step 1 of 4: acetolactate synthase (EC 2.2.1.6). Genes: ilvB (CP960_07640, A0A2N1J2S4), CP960_07645 (A0A2N1J2S7)
  2 pyruvate + H(+) = (2S)-2-acetolactate + CO2 [RHEA:25249]
Step 2 of 4: ketol-acid reductoisomerase (NADP(+)) (EC 1.1.1.86); ketol-acid reductoisomerase [NAD(P)(+)] (EC 1.1.1.383). Genes: ilvC (CP960_02400, A0A2N1J5F5)
  (2R)-2,3-dihydroxy-3-methylbutanoate + NADP(+) = (2S)-2-acetolactate + NADPH + H(+) [RHEA:22068]
  (2R,3R)-2,3-dihydroxy-3-methylpentanoate + NADP(+) = (S)-2-ethyl-2-hydroxy-3-oxobutanoate + NADPH + H(+) [RHEA:13493]
Step 3 of 4: dihydroxy-acid dehydratase (EC 4.2.1.9). Genes: ilvD (CP960_08815, A0A2N1J1R2)
  (2R,3R)-2,3-dihydroxy-3-methylpentanoate = (S)-3-methyl-2-oxopentanoate + H2O [RHEA:27694]
  (2R)-2,3-dihydroxy-3-methylbutanoate = 3-methyl-2-oxobutanoate + H2O [RHEA:24809]
Step 4 of 4: branched-chain-amino-acid transaminase (EC 2.6.1.42). Genes: ilvE (CP960_06285, A0A2N1J366)
  L-isoleucine + 2-oxoglutarate = (S)-3-methyl-2-oxopentanoate + L-glutamate [RHEA:24801]
  L-leucine + 2-oxoglutarate = 4-methyl-2-oxopentanoate + L-glutamate [RHEA:18321]
  L-valine + 2-oxoglutarate = 3-methyl-2-oxobutanoate + L-glutamate [RHEA:24813]
